Type II secretion/Type IV pili in Parageobacillus thermoglucosidasius NCIMB 11955

Genome GCF_001700985.1 (Bacilli); 11 of 27 orthologous groups present.

- FimT, Type IV pilus assembly protein FimT or FimU (COG4970): BCV53_RS16690 (WP_003249186.1, 147 aa)
- GspE, Type II secretion system/type IV pilus assembly ATPase GspE/PulE/PilB (COG2804): BCV53_RS16705 (WP_003249181.1, 354 aa), BCV53_RS17635 (WP_042383421.1, 556 aa)
- GspF, Type II secretion system/type IV pilus membrane platform protein GspF/PulF/PilC (COG1459): BCV53_RS16700 (WP_003249183.1, 343 aa), BCV53_RS17625 (WP_042383424.1, 403 aa)
- GspL, Type II secretion system/type IV pilus alignment protein GspL/PulL/PilM (COG4972): BCV53_RS17610 (WP_042383431.1, 315 aa)
- GspM, Type II secretion system/type IV pilus alignment protein GspM/PulM/PilN (COG3166): BCV53_RS17605 (WP_233504801.1, 200 aa)
- GspO, Type II secretion system/type IV prepilin peptidase GspO/PulO/PilD (COG1989): BCV53_RS17615 (WP_042383428.1, 249 aa)
- GspO, Type II secretion system/type IV prepilin peptidase GspO/PulO/PilD (COG2165): BCV53_RS17595 (WP_013876523.1, 153 aa)
- PulJ, Type II secretion system protein PulJ/XcpW (COG4795): BCV53_RS17655 (WP_042383417.1, 217 aa)
- PilO, Type II secretion system/type IV pilus alignment protein PilO (COG3167): BCV53_RS17600 (WP_013876522.1, 236 aa)
- PilF, Type IV pilus assembly pilotin PilF, contains TPR repeats (COG3063): BCV53_RS11805 (WP_042384832.1, 1396 aa)
- PilT, Type IV pilus retraction ATPase PilT/PilU (COG2805): BCV53_RS17630 (WP_013400307.1, 352 aa)
Not found in this genome: EpsS (COG6003), GspC (COG3031), GspD (COG1450), GspN (COG6001), GspS (COG6002), ComE (COG4796), FimV (COG3170), PilA (COG4969), PilE (COG4968), PilJ (COG6004), PilV (COG4967), PilW (COG4966), PilX (COG4726), PilY1 (COG3419), PilX2 (COG6006), PilY2 (COG6005)
